Protein sumoylation in Colletotrichum plurivorum

Class: Protein modification. Proteins placed by automatic annotation (unreviewed entries).

Other members. Genes: CPLU01_07302 (A0A8H6KFV9), CPLU01_05479 (A0A8H6KMC9), CPLU01_06545 (A0A8H6NGI4)
